Lipid metabolism > fatty acid biosynthesis > acetyl-CoA carboxylation > polymeric acetyl-CoA carboxylase complex > BC-BCCP-BADC subcomplex > regulatory subunit (BADC)
Chara braunii, MapMan bin assignment (PLAZA 5.0)

Identifier: 5.1.3.2.3.3
Parent bin: Lipid metabolism > fatty acid biosynthesis > acetyl-CoA carboxylation > polymeric acetyl-CoA carboxylase complex > BC-BCCP-BADC subcomplex

Genes assigned to this bin (2):
- CBR_g45312
- CBR_g45314
